FAD biosynthesis in Nitrosospira briensis

Class: Cofactor biosynthesis. Proteins placed by automatic annotation (unreviewed entries).

Sub-pathway: FAD from FMN
Step 1 of 1: FAD synthase (EC 2.7.7.2); riboflavin kinase (EC 2.7.1.26). Genes: SAMN05216386_1663 (A0A1I5B4P4)
  FMN + ATP + H(+) = FAD + diphosphate [RHEA:17237]
  riboflavin + ATP = FMN + ADP + H(+) [RHEA:14357]
